L-methionine biosynthesis via salvage pathway in Paraburkholderia diazotrophica

Class: Amino-acid biosynthesis. Proteins placed by automatic annotation (unreviewed entries).

Other members. Genes: SAMN05192539_1012179 (A0A1H6ZU64)
